Organism: Vibrio gigantis. Proteins placed by automatic annotation (unreviewed entries).

Sub-pathway: CTP from cytidine
Step 1 of 3: uridine/cytidine kinase (EC 2.7.1.48). Genes: udk (F4W18_14055, A0A5M9NTP3)
  uridine + ATP = UMP + ADP + H(+) [RHEA:16825]
  cytidine + ATP = CMP + ADP + H(+) [RHEA:24674]

Pathway: CTP biosynthesis via salvage pathway (pyrimidine metabolism) in Vibrio gigantis.
